Pyridoxine 5'-phosphate biosynthesis in Kangsaoukella pontilimi

Class: Cofactor biosynthesis. Proteins placed by automatic annotation (unreviewed entries).

Sub-pathway: pyridoxine 5'-phosphate from D-erythrose 4-phosphate
Step 4 of 5: 4-hydroxythreonine-4-phosphate dehydrogenase (EC 1.1.1.262). Genes: pdxA (GQ651_06755, A0A7C9IHA8)
  4-(phosphooxy)-L-threonine + NAD(+) = 3-amino-2-oxopropyl phosphate + CO2 + NADH [RHEA:32275]
Step 5 of 5: pyridoxine 5'-phosphate synthase (EC 2.6.99.2). Genes: pdxJ (GQ651_11875, A0A7C9IT46), pdxJ (GQ651_08325, A0A7C9MCW4)
  3-amino-2-oxopropyl phosphate + 1-deoxy-D-xylulose 5-phosphate = pyridoxine 5'-phosphate + phosphate + 2 H2O + H(+) [RHEA:15265]
